CTP biosynthesis via de novo pathway in endosymbiont of Escarpia spicata

Class: Pyrimidine metabolism. Proteins placed by automatic annotation (unreviewed entries).

Sub-pathway: UDP from UMP (UMPK route)
Step 1 of 1: UMP kinase (EC 2.7.4.22). Genes: pyrH (DIZ78_04175, A0A370DRV6)
  UMP + ATP = UDP + ADP [RHEA:24400]

Sub-pathway: CTP from UDP
Step 2 of 2: CTP synthase (glutamine hydrolyzing) (EC 6.3.4.2). Genes: pyrG (DIZ78_02820, A0A370DS44)
  UTP + L-glutamine + ATP + H2O = CTP + L-glutamate + ADP + phosphate + 2 H(+) [RHEA:26426]
  UTP + NH4(+) + ATP = CTP + ADP + phosphate + 2 H(+) [RHEA:16597]
  L-glutamine + H2O = L-glutamate + NH4(+) [RHEA:15889]
